A KEGG organism pathway
Organism: Blautia liquoris (Prokaryotes > Bacteria > Clostridia > Blautia)
Derived from the reference map by orthology, which does not show that the pathway is active here.
Only part of this genome's gene assignments is listed here.

[Reaction sequence 1 (genes listed for only part of it)]
(1) Chorismate => Anthranilate. Chorismate + Ammonia <=> Anthranilate + Pyruvate + H2O (R00985, EC 4.1.3.27). Catalysed by anthranilate synthase component II: INP51_05285. Alternatively: Chorismate + L-Glutamine <=> Anthranilate + Pyruvate + L-Glutamate (R00986, EC 4.1.3.27). Catalysed by anthranilate synthase component II: INP51_05285.
(2) Anthranilate <=> N-(5-Phospho-D-ribosyl)anthranilate. N-(5-Phospho-D-ribosyl)anthranilate + Diphosphate <=> Anthranilate + 5-Phospho-alpha-D-ribose 1-diphosphate (R01073, EC 2.4.2.18). Catalysed by anthranilate phosphoribosyltransferase: trpD (INP51_05290).
(3) N-(5-Phospho-D-ribosyl)anthranilate <=> 1-(2-Carboxyphenylamino)-1-deoxy-D-ribulose 5-phosphate. Reaction R03509.
(4) 1-(2-Carboxyphenylamino)-1-deoxy-D-ribulose 5-phosphate <=> Indoleglycerol phosphate. 1-(2-Carboxyphenylamino)-1-deoxy-D-ribulose 5-phosphate <=> Indoleglycerol phosphate + CO2 + H2O (R03508, EC 4.1.1.48). Catalysed by indole-3-glycerol phosphate synthase: trpC (INP51_05295).
(5) Indoleglycerol phosphate <=> L-Tryptophan. L-Serine + Indoleglycerol phosphate <=> L-Tryptophan + D-Glyceraldehyde 3-phosphate + H2O (R02722, EC 4.2.1.20). Catalysed by tryptophan synthase beta chain: trpB (INP51_05305).

[Further reactions]
  2-Dehydro-3-deoxy-D-arabino-heptonate 7-phosphate => 3-Dehydroquinate. 2-Dehydro-3-deoxy-D-arabino-heptonate 7-phosphate <=> 3-Dehydroquinate + Orthophosphate (R03083, EC 4.2.3.4). Catalysed by 3-dehydroquinate synthase: aroB (INP51_07245).
  3-Dehydroquinate <=> 3-Dehydroshikimate. 3-Dehydroquinate <=> 3-Dehydroshikimate + H2O (R03084, EC 4.2.1.10). Catalysed by 3-dehydroquinate dehydratase I: aroD (INP51_04590).
  Shikimate 3-phosphate <=> 5-O-(1-Carboxyvinyl)-3-phosphoshikimate. Phosphoenolpyruvate + Shikimate 3-phosphate <=> Orthophosphate + 5-O-(1-Carboxyvinyl)-3-phosphoshikimate (R03460, EC 2.5.1.19). Catalysed by 3-phosphoshikimate 1-carboxyvinyltransferase: aroA (INP51_06660).
  5-O-(1-Carboxyvinyl)-3-phosphoshikimate => Chorismate. 5-O-(1-Carboxyvinyl)-3-phosphoshikimate <=> Chorismate + Orthophosphate (R01714, EC 4.2.3.5). Catalysed by chorismate synthase: aroC (INP51_03460).
  Chorismate <=> Prephenate (R01715, EC 5.4.99.5). Catalysed by chorismate mutase / prephenate dehydratase: pheA (INP51_09195).
  Prephenate => Phenylpyruvate. Prephenate <=> Phenylpyruvate + H2O + CO2 (R01373, EC 4.2.1.51). Catalysed by chorismate mutase / prephenate dehydratase: pheA.
  L-Arogenate => L-Phenylalanine. L-Arogenate <=> L-Phenylalanine + H2O + CO2 (R00691, EC 4.2.1.51). Catalysed by chorismate mutase / prephenate dehydratase: pheA.
  Indoleglycerol phosphate <=> Indole. Indoleglycerol phosphate <=> Indole + D-Glyceraldehyde 3-phosphate (R02340, EC 4.2.1.20). Catalysed by tryptophan synthase beta chain: trpB.
  Indole => L-Tryptophan. L-Serine + Indole <=> L-Tryptophan + H2O (R00674, EC 4.2.1.20). Catalysed by tryptophan synthase beta chain: trpB.

The pathway described above: Phenylalanine, tyrosine and tryptophan biosynthesis - Blautia liquoris
KEGG pathway bliq00400
Class: Metabolism > Amino acid metabolism

[Modules complete in this genome]
  Tryptophan biosynthesis, chorismate => tryptophan (M00023)
